Butanoate metabolism in Haliea salexigens DSM 19537
Subsystem of EMBL GEMs Haliea salexigens DSM 19537, a genome-scale metabolic model of Haliea salexigens DSM 19537. It holds 3 reactions and 5 genes.
The model file names no subsystems; reactions are grouped by the subsystem or pathway that their identifiers have in BiGG, VMH, KEGG or MetaCyc, so a group may be only a fragment of its pathway.

1. 4-hydroxybutanoyl-CoA dehydratase (4HBCOAH)
   4-Hydroxybutanoyl-CoA -> H2O + Vinylacetyl-CoA  (cytosol)
   Genes: G533_RS0107510 [WP_027949422_1]

2. R R  butanediol dehydrogenase (BTDD_RR), EC 1.1.1.4
   Nicotinamide adenine dinucleotide + R R 2 3 Butanediol <-> H+ + Nicotinamide adenine dinucleotide - reduced + R Acetoin  (cytosol)
   Genes: G533_RS0101910 [WP_027948501_1] or G533_RS0112855 [WP_051230296_1]

3. HCO3 equilibration reaction (HCO3E), EC 4.2.1.1
   CO2 + H2O <-> H+ + Bicarbonate  (cytosol)
   Genes: G533_RS0112885 [WP_027950309_1] or can [WP_027950752_1] (can also be spontaneous)